beta-Alanine metabolism - Gymnodinialimonas sp. 57CJ19
KEGG pathway gyj00410
Organism: Gymnodinialimonas sp. 57CJ19 (Prokaryotes > Bacteria > Alphaproteobacteria > Gymnodinialimonas)
Genes are placed on KEGG's reference pathway by orthology. The organism may not use every step.
Class: Metabolism > Metabolism of other amino acids

## Pyrimidine degradation, uracil => beta-alanine, thymine => 3-aminoisobutanoate (module M00046, complete in this genome)
Step 1: Uracil <=> 5,6-Dihydrouracil. 5,6-Dihydrouracil + NAD+ <=> Uracil + NADH + H+ (R00977, EC 1.3.1.1). Catalysed by dihydropyrimidine dehydrogenase (NAD+) subunit PreT: AADW23_15670; dihydropyrimidine dehydrogenase (NAD+) subunit PreA: preA (AADW23_15665).
Step 2: 5,6-Dihydrouracil <=> 3-Ureidopropionate. 5,6-Dihydrouracil + H2O <=> 3-Ureidopropionate (R02269, EC 3.5.2.2). Catalysed by dihydropyrimidinase: AADW23_00670, hydA (AADW23_15635).
Step 3: 3-Ureidopropionate <=> beta-Alanine. 3-Ureidopropionate + H2O <=> beta-Alanine + CO2 + Ammonia (R00905, EC 3.5.1.6). Catalysed by beta-ureidopropionase / N-carbamoyl-L-amino-acid hydrolase: AADW23_09010, AADW23_15645.
Step 4: New starting compound: Thymine => (R)-5,6-Dihydrothymine. (R)-5,6-Dihydrothymine + NAD+ <=> Thymine + NADH + H+ (R11026, EC 1.3.1.1). Catalysed by dihydropyrimidine dehydrogenase (NAD+) subunit PreT: AADW23_15670; dihydropyrimidine dehydrogenase (NAD+) subunit PreA: preA.
Step 5: (R)-5,6-Dihydrothymine => (R)-3-Ureidoisobutyrate. (R)-5,6-Dihydrothymine + H2O <=> (R)-3-Ureidoisobutyrate (R03055, EC 3.5.2.2). Catalysed by dihydropyrimidinase: AADW23_00670, hydA.
Step 6: (R)-3-Ureidoisobutyrate => (R)-3-Amino-2-methylpropanoate. (R)-3-Ureidoisobutyrate + H2O <=> (R)-3-Amino-2-methylpropanoate + CO2 + Ammonia (R04666, EC 3.5.1.6). Catalysed by beta-ureidopropionase / N-carbamoyl-L-amino-acid hydrolase: AADW23_09010, AADW23_15645.

## Further reactions
* Propenoyl-CoA <=> 3-Hydroxypropionyl-CoA. 3-Hydroxypropionyl-CoA <=> Propenoyl-CoA + H2O (R03045, EC 4.2.1.17). Catalysed by 3-hydroxyacyl-CoA dehydrogenase / enoyl-CoA hydratase / 3-hydroxybutyryl-CoA epimerase: AADW23_09975.
* 3-Oxopropanoate => Acetyl-CoA. 3-Oxopropanoate + CoA + NAD+ <=> Acetyl-CoA + CO2 + NADH + H+ (R00705, EC 1.2.1.18, 1.2.1.27). Catalysed by malonate-semialdehyde dehydrogenase (acetylating) / methylmalonate-semialdehyde dehydrogenase: AADW23_15230.
* 3-Oxopropanoate => Acetyl-CoA. 3-Oxopropanoate + CoA + NADP+ <=> Acetyl-CoA + CO2 + NADPH + H+ (R00706, EC 1.2.1.18). Catalysed by malonate-semialdehyde dehydrogenase (acetylating) / methylmalonate-semialdehyde dehydrogenase: AADW23_15230.
* 3-Oxopropanoate <=> beta-Alanine. L-Alanine + 3-Oxopropanoate <=> Pyruvate + beta-Alanine (R00907, EC 2.6.1.18). Catalysed by beta-alanine--pyruvate transaminase: AADW23_15650, AADW23_16305.
* 3-Aminopropanal => beta-Alanine. 3-Aminopropanal + NAD+ + H2O <=> beta-Alanine + NADH + H+ (R00904, EC 1.2.1.3). Catalysed by aldehyde dehydrogenase (NAD+): AADW23_02510, AADW23_06500, AADW23_06555.
* 4-Aminobutyraldehyde => 4-Aminobutanoate. 4-Aminobutyraldehyde + NAD+ + H2O <=> 4-Aminobutanoate + NADH + H+ (R02549, EC 1.2.1.3). Catalysed by aldehyde dehydrogenase (NAD+): AADW23_02510, AADW23_06500, AADW23_06555.

## Modules complete in this genome
* Pyrimidine degradation, uracil => beta-alanine, thymine => 3-aminoisobutanoate (M00046)
